Phosphatidylethanolamine biosynthesis in Pyrus ussuriensis x Pyrus communis

Class: Phospholipid metabolism. Proteins placed by automatic annotation (unreviewed entries).

Sub-pathway: phosphatidylethanolamine from CDP-diacylglycerol
Step 1 of 2: CDP-diacylglycerol--serine O-phosphatidyltransferase (EC 2.7.8.8). Genes: D8674_036919 (A0A5N5GWG8), D8674_037387 (A0A5N5H4M4)
  a CDP-1,2-diacyl-sn-glycerol + L-serine = a 1,2-diacyl-sn-glycero-3-phospho-L-serine + CMP + H(+) [RHEA:16913]
Step 2 of 2: phosphatidylserine decarboxylase (EC 4.1.1.65). Genes: PSD2 (D8674_033295, A0A5N5HSM0)
  a 1,2-diacyl-sn-glycero-3-phospho-L-serine + H(+) = a 1,2-diacyl-sn-glycero-3-phosphoethanolamine + CO2 [RHEA:20828]

Sub-pathway: phosphatidylethanolamine from ethanolamine
Step 2 of 3: ethanolamine-phosphate cytidylyltransferase (EC 2.7.7.14). Genes: D8674_023933 (A0A5N5H6C7), D8674_007887 (A0A5N5HS14)
  phosphoethanolamine + CTP + H(+) = CDP-ethanolamine + diphosphate [RHEA:24592]

Not placed at a step:
Other members. Genes: D8674_010266 (A0A5N5FA99), D8674_037500 (A0A5N5H311), D8674_018069 (A0A5N5HEH3), D8674_028692 (A0A5N5HX11)
